(S)-reticuline biosynthesis I in Scytosiphon promiscuus
Subsystem of 16bestgem Scytosiphon promiscuus MALE, a genome-scale metabolic model of Scytosiphon promiscuus. It holds 3 reactions and 14 genes.

1. 3-Hydroxy-L-tyrosine carboxy-lyase (RXN66-221)
   H+ + L-dopa → dopamine + CO2  (cytosol)
   Genes: (S_promiscuus_M_contig2_5361_1) or (S_promiscuus_M_contig4_12247_1 and S_promiscuus_M_contig4_12246_1) or (S_promiscuus_M_contig2_5209_1) or (S_promiscuus_M_contig4_12247_1 and S_promiscuus_M_contig4_12245_1 and S_promiscuus_M_contig4_12246_1) or (S_promiscuus_M_contig33_10434_1)

2. L-Tyrosine:2-oxoglutarate aminotransferase (TYROSINE-AMINOTRANSFERASE-RXN)
   L-tyrosine + 2-oxoglutarate ⇌ 3-(4-hydroxyphenyl)pyruvate + L-glutamate  (cytosol)
   Genes: (S_promiscuus_M_contig27_8023_1) or (S_promiscuus_M_contig25_7269_1) or (S_promiscuus_M_contig13_2189_1) or (S_promiscuus_M_contig34_10656_1 and S_promiscuus_M_contig34_10657_1) or (S_promiscuus_M_contig3_9390_1) or (S_promiscuus_M_contig5_14919_1) or (S_promiscuus_M_contig4_12157_1)

3. L-Tyrosine carboxy-lyase (TYROSINE-DECARBOXYLASE-RXN)
   L-tyrosine + H+ → tyramine + CO2  (cytosol)
   Genes: (S_promiscuus_M_contig2_5209_1) or (S_promiscuus_M_contig2_5361_1) or (S_promiscuus_M_contig4_12247_1 and S_promiscuus_M_contig4_12245_1 and S_promiscuus_M_contig4_12246_1) or (S_promiscuus_M_contig4_12247_1 and S_promiscuus_M_contig4_12246_1) or (S_promiscuus_M_contig33_10434_1)

Genes: S_promiscuus_M_contig2_5361_1, S_promiscuus_M_contig4_12247_1, S_promiscuus_M_contig4_12246_1, S_promiscuus_M_contig2_5209_1, S_promiscuus_M_contig4_12245_1, S_promiscuus_M_contig33_10434_1, S_promiscuus_M_contig27_8023_1, S_promiscuus_M_contig25_7269_1, S_promiscuus_M_contig13_2189_1, S_promiscuus_M_contig34_10656_1, S_promiscuus_M_contig34_10657_1, S_promiscuus_M_contig3_9390_1, S_promiscuus_M_contig5_14919_1, S_promiscuus_M_contig4_12157_1